A KEGG organism pathway
Organism: Thiothrix unzii (Prokaryotes > Bacteria > other Gammaproteobacteria > Thiothrix)
Genes are placed on KEGG's reference pathway by orthology. The organism may not use every step.
Only part of this genome's gene assignments is listed here.

Reactions
* Phenol => 4-Hydroxybenzoate. 4-Hydroxybenzoate <=> Phenol + CO2 (R01238, EC 4.1.1.61). Catalysed by flavin prenyltransferase: J9260_02610.

The pathway described above: Aminobenzoate degradation - Thiothrix unzii
KEGG pathway tun00627
Class: Metabolism > Xenobiotics biodegradation and metabolism
